Arginine and proline metabolism in Gemmiger formicilis ERR2221191
Subsystem of AGORA2 Gemmiger formicilis ERR2221191, a genome-scale metabolic model of Gemmiger formicilis ERR2221191, version 2.01. It holds 13 reactions and 14 genes.
Reactions are grouped by the subsystem they have in other AGORA2 strains.

reaction | equation | compartment | EC | gene rule | PMID
5DOAN: 5-deoxyadenosine nuclosidase | 5-Deoxyadenosine + H2O → 5-deoxyribose + Adenine | cytoplasm | - | - | -
ACOTA: acetylornithine transaminase | N(2)-acetyl-L-ornithine + 2-Oxoglutarate ⇌ 2-acetamido-5-oxopentanoate + L-glutamate | cytoplasm | 2.6.1.11 | ERR2221191.contigs.RAST.CDS.336 or ERR2221191.contigs.RAST.CDS.462 | -
GLU5K: glutamate 5-kinase | ATP + L-glutamate → ADP + L-Glutamate 5-phosphate | cytoplasm | 2.7.2.11 | ERR2221191.contigs.RAST.CDS.2704 | -
G5SDr: Glutamate-5-semialdehyde dehydrogenase, reversible | L-Glutamate 5-phosphate + H+ + NADPH ⇌ L-Glutamate 5-semialdehyde + NADP+ + phosphate | cytoplasm | 1.2.1.41 | ERR2221191.contigs.RAST.CDS.2703 | -
ORNTAC: ornithine transacetylase | N(2)-acetyl-L-ornithine + L-glutamate ⇌ N-acetyl-L-glutamate(2-) + Ornithine | cytoplasm | 2.3.1.35 | ERR2221191.contigs.RAST.CDS.334 | -
ACGK: acetylglutamate kinase | N-acetyl-L-glutamate(2-) + ATP → N-acetyl-L-gamma-glutamyl phosphate(3-) + ADP | cytoplasm | 2.7.2.8 | ERR2221191.contigs.RAST.CDS.335 | -
ARGDC: arginine decarboxylase | L-arginine + H+ → agmatinium(2+) + CO2 | cytoplasm | 4.1.1.19 | ERR2221191.contigs.RAST.CDS.1535 | -
AGMT: agmatinase | agmatinium(2+) + H2O → Putrescine + Urea | cytoplasm | 3.5.3.11 | ERR2221191.contigs.RAST.CDS.1533 | -
EHGLAT: L-Erythro-4-Hydroxyglutamate:2-Oxoglutarate Aminotransferase | 2-Oxoglutarate + erythro-4-hydroxy-L-glutamate(1-) → 4-hydroxy-2-oxoglutarate(2-) + L-glutamate | cytoplasm | 2.6.1.1 | ERR2221191.contigs.RAST.CDS.2349 or ERR2221191.contigs.RAST.CDS.1059 or ERR2221191.contigs.RAST.CDS.2212 | -
DDPGA: 2-dehydro-3-deoxy-phosphogluconate aldolase | 4-hydroxy-2-oxoglutarate(2-) ⇌ glyoxylate + Pyruvate | cytoplasm | 4.1.2.14 | ERR2221191.contigs.RAST.CDS.1353 and ERR2221191.contigs.RAST.CDS.1353 | -
MTAN: methylthioadenosine nucleosidase | 5-Methylthioadenosine + H2O → 5-Methylthio-D-ribose + Adenine | cytoplasm | 3.2.2.16 | ERR2221191.contigs.RAST.CDS.2297 and ERR2221191.contigs.RAST.CDS.2297 | -
P5CRyr: L-ProlineNADP+ 5-oxidoreductase | NADP+ + L-proline ⇌ 1-Pyrroline-5-carboxylate + 2 H+ + NADPH | cytoplasm | 1.5.1.2 | ERR2221191.contigs.RAST.CDS.2705 | -
PRO1x: L-ProlineNAD+ 5-Oxidoreductase | NAD+ + L-proline → 1-Pyrroline-5-carboxylate + 2 H+ + NADH | cytoplasm | 1.5.1.2, 1.5.99.8 | ERR2221191.contigs.RAST.CDS.2705 | -

Genes: ERR2221191.contigs.RAST.CDS.335, ERR2221191.contigs.RAST.CDS.336, ERR2221191.contigs.RAST.CDS.462, ERR2221191.contigs.RAST.CDS.1533, ERR2221191.contigs.RAST.CDS.1535, ERR2221191.contigs.RAST.CDS.1353, ERR2221191.contigs.RAST.CDS.2349, ERR2221191.contigs.RAST.CDS.1059, ERR2221191.contigs.RAST.CDS.2212, ERR2221191.contigs.RAST.CDS.2703, ERR2221191.contigs.RAST.CDS.2704, ERR2221191.contigs.RAST.CDS.2297, ERR2221191.contigs.RAST.CDS.334, ERR2221191.contigs.RAST.CDS.2705